GPR signalling
Organism: Danio rerio
Source: CellChatDB

Ligand -> receptor pairs (+ joins subunits):
- nmbb -> nmbr (secreted signaling; KEGG: mmu04080)
- nmba -> nmbr (secreted signaling; KEGG: mmu04080)

Ligand-side genes: nmba; nmbb
Receptor genes: nmbr